# Phosphatidylinositol signaling system - Monopterus albus (swamp eel)
KEGG pathway malb04070
Organism: Monopterus albus (swamp eel) (Eukaryotes > Animals > Fishes > other Teleostei)
Projected from a reference pathway through KEGG orthologs, so not all of it need apply to this organism.
Class: Environmental Information Processing > Signal transduction

Reactions:
  1D-myo-Inositol 3-phosphate => myo-Inositol. 1D-myo-Inositol 3-phosphate + H2O <=> myo-Inositol + Orthophosphate (R01187, EC 3.1.3.25). Catalysed by myo-inositol-1(or 4)-monophosphatase: 109965883, 109970117.
  myo-Inositol + CDP-diacylglycerol => 1-Phosphatidyl-D-myo-inositol. CDP-diacylglycerol + myo-Inositol <=> CMP + 1-Phosphatidyl-D-myo-inositol (R01802, EC 2.7.8.11). Catalysed by CDP-diacylglycerol--inositol 3-phosphatidyltransferase: cdipt (109967578).
  1-Phosphatidyl-D-myo-inositol => 1,2-Diacyl-sn-glycerol + Inositol 1-phosphate. 1-Phosphatidyl-D-myo-inositol + H2O <=> Inositol 1-phosphate + 1,2-Diacyl-sn-glycerol (R03332, EC 3.1.4.11). Catalysed by phosphatidylinositol phospholipase C, gamma-1: 109961232, plcg1 (109964670); phosphatidylinositol phospholipase C, delta: plcd1a (109961502), 109962629, plcd3a (109963206), 109966681, plcd4b (109972634); phosphatidylinositol phospholipase C, beta: plcb1 (109961174), plcb4b (109962200), plcb1l (109962203), plcb3 (109965817), plcb2 (109968365); phosphatidylinositol phospholipase C, gamma-2: plcg2 (109967271); phosphatidylinositol phospholipase C, epsilon: plce1 (109962903); phosphatidylinositol phospholipase C, zeta: 109974502.
  Inositol 1-phosphate => myo-Inositol. Inositol 1-phosphate + H2O <=> myo-Inositol + Orthophosphate (R01185, EC 3.1.3.25). Catalysed by myo-inositol-1(or 4)-monophosphatase: 109965883, 109970117.
  1,2-Diacyl-sn-glycerol => Phosphatidate. ATP + 1,2-Diacyl-sn-glycerol <=> ADP + Phosphatidate (R02240, EC 2.7.1.107). Catalysed by diacylglycerol kinase (ATP): 109951514, dgkh (109952101), dgkab (109956247), dgkq (109956750), dgke (109957870), dgki (109964958), dgkb (109968957), dgkzb (109969081), dgkaa (109970336), si:dkey-172j4.3 (109971356), dgkg (109972686), dgkd (109972726).
  Phosphatidate => CDP-diacylglycerol. CTP + Phosphatidate <=> Diphosphate + CDP-diacylglycerol (R01799, EC 2.7.7.41). Catalysed by phosphatidate cytidylyltransferase: cds2 (109954923), cds1 (109957297).
  1-Phosphatidyl-D-myo-inositol => 1-Phosphatidyl-1D-myo-inositol 4-phosphate. ATP + 1-Phosphatidyl-D-myo-inositol <=> ADP + 1-Phosphatidyl-1D-myo-inositol 4-phosphate (R03361, EC 2.7.1.67). Catalysed by phosphatidylinositol 4-kinase A: pi4kaa (109952176), pi4kab (109956549); phosphatidylinositol 4-kinase type 2: pi4k2b (109958003), pi4k2a (109958007); phosphatidylinositol 4-kinase B: pi4kb (109970870), 109972527.
  1-Phosphatidyl-1D-myo-inositol 4-phosphate => 1-Phosphatidyl-D-myo-inositol 4,5-bisphosphate. ATP + 1-Phosphatidyl-1D-myo-inositol 4-phosphate <=> ADP + 1-Phosphatidyl-D-myo-inositol 4,5-bisphosphate (R03469, EC 2.7.1.68). Catalysed by 1-phosphatidylinositol-4-phosphate 5-kinase: pip5k1bb (109956986), pip5k1ab (109964181), pip5k1ca (109966970), pip5k1ba (109968682), 109969377, 109973925.
  1-Phosphatidyl-D-myo-inositol 4,5-bisphosphate => D-myo-Inositol 1,4,5-trisphosphate + 1,2-Diacyl-sn-glycerol. 1-Phosphatidyl-D-myo-inositol 4,5-bisphosphate + H2O <=> D-myo-Inositol 1,4,5-trisphosphate + 1,2-Diacyl-sn-glycerol (R03435, EC 3.1.4.11). Catalysed by phosphatidylinositol phospholipase C, gamma-1: 109961232, plcg1; phosphatidylinositol phospholipase C, delta: plcd1a, 109962629, plcd3a, 109966681, plcd4b; phosphatidylinositol phospholipase C, beta: plcb1, plcb4b, plcb1l, plcb3, plcb2; phosphatidylinositol phospholipase C, gamma-2: plcg2; phosphatidylinositol phospholipase C, epsilon: plce1; phosphatidylinositol phospholipase C, zeta: 109974502.
  D-myo-Inositol 1,4,5-trisphosphate => 1D-myo-Inositol 1,4-bisphosphate. D-myo-Inositol 1,4,5-trisphosphate + H2O <=> 1D-myo-Inositol 1,4-bisphosphate + Orthophosphate (R03394, EC 3.1.3.56). Catalysed by inositol polyphosphate 5-phosphatase INPP5A: inpp5l (109954934), inpp5a (109973245).
  1D-myo-Inositol 1,4-bisphosphate => myo-Inositol 4-phosphate. 1D-myo-Inositol 1,3,4-trisphosphate + H2O <=> D-myo-Inositol 3,4-bisphosphate + Orthophosphate (R03427, EC 3.1.3.57). Catalysed by inositol polyphosphate 1-phosphatase: inpp1 (109956047).
  myo-Inositol 4-phosphate => myo-Inositol. myo-Inositol 4-phosphate + H2O <=> myo-Inositol + Orthophosphate (R01186, EC 3.1.3.25). Catalysed by myo-inositol-1(or 4)-monophosphatase: 109965883, 109970117.
  D-myo-Inositol 1,4,5-trisphosphate => 1D-myo-Inositol 1,3,4,5-tetrakisphosphate. ATP + D-myo-Inositol 1,4,5-trisphosphate <=> ADP + 1D-myo-Inositol 1,3,4,5-tetrakisphosphate (R03433, EC 2.7.1.127). Catalysed by 1D-myo-inositol-triphosphate 3-kinase: itpka (109955025), 109957847, itpkb (109962261), itpkcb (109974327).
  1D-myo-Inositol 1,3,4,5-tetrakisphosphate => 1D-myo-Inositol 1,3,4-trisphosphate. 1D-myo-Inositol 1,3,4,5-tetrakisphosphate + H2O <=> 1D-myo-Inositol 1,3,4-trisphosphate + Orthophosphate (R03430, EC 3.1.3.56). Catalysed by inositol polyphosphate 5-phosphatase INPP5A: inpp5l, inpp5a.
  1D-myo-Inositol 1,3,4-trisphosphate => D-myo-Inositol 3,4-bisphosphate. 1D-myo-Inositol 1,4-bisphosphate + H2O <=> myo-Inositol 4-phosphate + Orthophosphate (R03393, EC 3.1.3.57). Catalysed by inositol polyphosphate 1-phosphatase: inpp1.
  1D-myo-Inositol 1,3,4-trisphosphate => 1D-myo-Inositol 1,3,4,6-tetrakisphosphate. ATP + 1D-myo-Inositol 1,3,4-trisphosphate <=> ADP + 1D-myo-Inositol 1,3,4,6-tetrakisphosphate (R03429, EC 2.7.1.159). Catalysed by inositol-1,3,4-trisphosphate 5/6-kinase / inositol-tetrakisphosphate 1-kinase: itpk1b (109955064).
  1D-myo-Inositol 1,3,4,6-tetrakisphosphate => 1D-myo-Inositol 1,3,4,5,6-pentakisphosphate. ATP + 1D-myo-Inositol 1,3,4,6-tetrakisphosphate <=> ADP + 1D-myo-Inositol 1,3,4,5,6-pentakisphosphate (R03478, EC 2.7.1.140). Catalysed by inositol-polyphosphate multikinase: ipmkb (109966674).
  1D-myo-Inositol 1,3,4,5,6-pentakisphosphate => Phytic acid. Phytic acid + ADP <=> 1D-myo-Inositol 1,3,4,5,6-pentakisphosphate + ATP (R05202, EC 2.7.1.158). Catalysed by inositol-pentakisphosphate 2-kinase: ippk (109966393).
  Phytic acid => 1-Diphosinositol pentakisphosphate. ATP + Phytic acid <=> ADP + 1-Diphosinositol pentakisphosphate (R05799, EC 2.7.4.24). Catalysed by inositol-hexakisphosphate/diphosphoinositol-pentakisphosphate 1-kinase: ppip5k1a (109954505), ppip5k1b (109973217).
  1-Diphosinositol pentakisphosphate => 1D-myo-Inositol 1,5-bis(diphosphate) 2,3,4,6-tetrakisphosphate. ATP + 1-Diphosinositol pentakisphosphate <=> ADP + 1D-myo-Inositol 1,5-bis(diphosphate) 2,3,4,6-tetrakisphosphate (R10548, EC 2.7.4.21). Catalysed by inositol-hexakisphosphate 5-kinase: 109956191, ip6k2 (109964502), ip6k1 (109966358).
  Phytic acid => 5-PP-InsP5. ATP + Phytic acid <=> ADP + 5-PP-InsP5 (R09087, EC 2.7.4.21). Catalysed by inositol-hexakisphosphate 5-kinase: 109956191, ip6k2, ip6k1.
  5-PP-InsP5 => 1D-myo-Inositol 1,5-bis(diphosphate) 2,3,4,6-tetrakisphosphate. ATP + 5-PP-InsP5 <=> ADP + 1D-myo-Inositol 1,5-bis(diphosphate) 2,3,4,6-tetrakisphosphate (R08964, EC 2.7.4.24). Catalysed by inositol-hexakisphosphate/diphosphoinositol-pentakisphosphate 1-kinase: ppip5k1a, ppip5k1b.
  1D-myo-Inositol 1,3,4-trisphosphate => D-myo-Inositol 1,3-bisphosphate. 1D-myo-Inositol 1,3,4-trisphosphate + H2O <=> D-myo-Inositol 1,3-bisphosphate + Orthophosphate (R10950, EC 3.1.3.66). Catalysed by inositol polyphosphate-4-phosphatase: inpp4b (109955537), 109960502, inpp4aa (109965387).
  D-myo-Inositol 1,3-bisphosphate => Inositol 1-phosphate. D-myo-Inositol 1,3-bisphosphate + H2O <=> Inositol 1-phosphate + Orthophosphate (R03330, EC 3.1.3.64). Catalysed by myotubularin: mtm1 (109957228).
  1D-myo-Inositol 1,3,4,5-tetrakisphosphate => 1D-myo-Inositol 1,3,4,5,6-pentakisphosphate. ATP + 1D-myo-Inositol 1,3,4,5-tetrakisphosphate <=> ADP + 1D-myo-Inositol 1,3,4,5,6-pentakisphosphate (R10953, EC 2.7.1.151). Catalysed by inositol-polyphosphate multikinase: ipmkb.
  D-myo-Inositol 1,4,5-trisphosphate => 1D-myo-Inositol 1,4,5,6-tetrakisphosphate. ATP + D-myo-Inositol 1,4,5-trisphosphate <=> ADP + 1D-myo-Inositol 1,4,5,6-tetrakisphosphate (R05800, EC 2.7.1.151). Catalysed by inositol-polyphosphate multikinase: ipmkb.
  1D-myo-Inositol 1,4,5,6-tetrakisphosphate => 1D-myo-Inositol 1,3,4,5,6-pentakisphosphate. ATP + 1D-myo-Inositol 1,4,5,6-tetrakisphosphate <=> ADP + 1D-myo-Inositol 1,3,4,5,6-pentakisphosphate (R05801, EC 2.7.1.151). Catalysed by inositol-polyphosphate multikinase: ipmkb.
  1-Phosphatidyl-D-myo-inositol 4,5-bisphosphate => 1-Phosphatidyl-1D-myo-inositol 4-phosphate. 1-Phosphatidyl-D-myo-inositol 4,5-bisphosphate + H2O <=> 1-Phosphatidyl-1D-myo-inositol 4-phosphate + Orthophosphate (R04404, EC 3.1.3.36). Catalysed by inositol polyphosphate 5-phosphatase INPP5B/F: inpp5b (109954690), ocrl (109955835); inositol polyphosphate 5-phosphatase INPP5E: inpp5e (109959114); synaptojanin: synj1 (109959213).
  1-Phosphatidyl-1D-myo-inositol 4-phosphate => 1-Phosphatidyl-1D-myo-inositol 3,4-bisphosphate. ATP + 1-Phosphatidyl-1D-myo-inositol 4-phosphate <=> ADP + 1-Phosphatidyl-1D-myo-inositol 3,4-bisphosphate (R05795, EC 2.7.1.154). Catalysed by phosphatidylinositol-4-phosphate 3-kinase: pik3c2a (109956435), pik3c2b (109966904), pik3c2g (109973002); phosphoinositide-3-kinase regulatory subunit alpha/beta/delta: 109957384, pik3r3b (109965201), 109966856, pik3r2 (109969301), pik3r1 (109969763), 109970672.
  1-Phosphatidyl-1D-myo-inositol 3,4-bisphosphate => 1-Phosphatidyl-1D-myo-inositol 3-phosphate. D-myo-Inositol 3,4-bisphosphate + H2O <=> 1D-myo-Inositol 3-phosphate + Orthophosphate (R04372, EC 3.1.3.66). Catalysed by inositol polyphosphate-4-phosphatase: inpp4b, 109960502, inpp4aa.
  1-Phosphatidyl-1D-myo-inositol 3-phosphate => 1-Phosphatidyl-D-myo-inositol. 1-Phosphatidyl-1D-myo-inositol 3-phosphate + H2O <=> 1-Phosphatidyl-D-myo-inositol + Orthophosphate (R03363, EC 3.1.3.64, 3.1.3.67). Catalysed by myotubularin: mtm1; phosphatidylinositol-3,4,5-trisphosphate 3-phosphatase and dual-specificity protein phosphatase PTEN: pten (109960336), ptenb (109969673).
  1-Phosphatidyl-D-myo-inositol => 1-Phosphatidyl-1D-myo-inositol 3-phosphate. ATP + 1-Phosphatidyl-D-myo-inositol <=> ADP + 1-Phosphatidyl-1D-myo-inositol 3-phosphate (R03362, EC 2.7.1.137, 2.7.1.154). Catalysed by phosphatidylinositol 3-kinase: pik3c3 (109971461); phosphatidylinositol-4-phosphate 3-kinase: pik3c2a, pik3c2b, pik3c2g; phosphoinositide-3-kinase regulatory subunit alpha/beta/delta: 109957384, pik3r3b, 109966856, pik3r2, pik3r1, 109970672.
  1-Phosphatidyl-1D-myo-inositol 3-phosphate => 1-Phosphatidyl-1D-myo-inositol 3,5-bisphosphate. ATP + 1-Phosphatidyl-1D-myo-inositol 3-phosphate <=> ADP + 1-Phosphatidyl-1D-myo-inositol 3,5-bisphosphate (R05802, EC 2.7.1.150). Catalysed by 1-phosphatidylinositol-3-phosphate 5-kinase: pikfyve (109971642).
  1-Phosphatidyl-1D-myo-inositol 3,5-bisphosphate => 1-Phosphatidyl-1D-myo-inositol 5-phosphate. 1-Phosphatidyl-1D-myo-inositol 3,5-bisphosphate + H2O <=> 1-Phosphatidyl-1D-myo-inositol 5-phosphate + Orthophosphate (R10928, EC 3.1.3.95). Catalysed by myotubularin: mtm1; myotubularin-related protein 1/2: mtmr1a (109957224), mtmr2 (109959481); myotubularin-related protein 3/4: mtmr3 (109959668), mtmr4 (109960439); myotubularin-related protein 6/7/8: mtmr7b (109952110), mtmr7a (109957493), mtmr6 (109963707); myotubularin-related protein 14: mtmr14 (109960052).
  1-Phosphatidyl-1D-myo-inositol 5-phosphate => 1-Phosphatidyl-D-myo-inositol 4,5-bisphosphate. ATP + 1-Phosphatidyl-1D-myo-inositol 5-phosphate <=> ADP + 1-Phosphatidyl-D-myo-inositol 4,5-bisphosphate (R05803, EC 2.7.1.149). Catalysed by 1-phosphatidylinositol-5-phosphate 4-kinase: pip4k2ca (109952585), pip4k2cb (109956146), pip4k2b (109956804), pip4k2aa (109965556).
  1-Phosphatidyl-D-myo-inositol 4,5-bisphosphate => Phosphatidylinositol-3,4,5-trisphosphate. ATP + 1-Phosphatidyl-D-myo-inositol 4,5-bisphosphate <=> ADP + Phosphatidylinositol-3,4,5-trisphosphate (R04545, EC 2.7.1.153). Catalysed by phosphatidylinositol-4,5-bisphosphate 3-kinase catalytic subunit alpha/beta/delta: pik3cb (109951867), pik3ca (109969865), pik3cd (109971552), 109974067; phosphoinositide-3-kinase regulatory subunit alpha/beta/delta: 109957384, pik3r3b, 109966856, pik3r2, pik3r1, 109970672.
  Phosphatidylinositol-3,4,5-trisphosphate => 1-Phosphatidyl-D-myo-inositol 4,5-bisphosphate. Phosphatidylinositol-3,4,5-trisphosphate + H2O <=> 1-Phosphatidyl-D-myo-inositol 4,5-bisphosphate + Orthophosphate (R04513, EC 3.1.3.67). Catalysed by phosphatidylinositol-3,4,5-trisphosphate 3-phosphatase and dual-specificity protein phosphatase PTEN: pten, ptenb.
  1-Phosphatidyl-D-myo-inositol 4,5-bisphosphate => 1-Phosphatidyl-1D-myo-inositol 5-phosphate. 1-Phosphatidyl-D-myo-inositol 4,5-bisphosphate + H2O <=> 1-Phosphatidyl-1D-myo-inositol 5-phosphate + Orthophosphate (R08981, EC 3.1.3.78). Catalysed by phosphatidylinositol-4,5-bisphosphate 4-phosphatase: pip4p2 (109952910), 109974206, pip4p1a (109974507).
  Phosphatidylinositol-3,4,5-trisphosphate => 1-Phosphatidyl-1D-myo-inositol 3,4-bisphosphate. Phosphatidylinositol-3,4,5-trisphosphate + H2O <=> 1-Phosphatidyl-1D-myo-inositol 3,4-bisphosphate + Orthophosphate (R09827, EC 3.1.3.36, 3.1.3.86). Catalysed by inositol polyphosphate 5-phosphatase INPP5B/F: inpp5b, ocrl; phosphatidylinositol-3,4,5-trisphosphate 5-phosphatase 1: inpp5d (109965768); phosphatidylinositol-3,4,5-trisphosphate 5-phosphatase 2: inppl1b (109957514), inppl1a (109970550); inositol polyphosphate 5-phosphatase INPP5E: inpp5e; synaptojanin: synj1.
  1-Phosphatidyl-1D-myo-inositol 3,4-bisphosphate => 1-Phosphatidyl-1D-myo-inositol 4-phosphate. 1-Phosphatidyl-1D-myo-inositol 3,4-bisphosphate + H2O <=> 1-Phosphatidyl-1D-myo-inositol 4-phosphate + Orthophosphate (R06875, EC 3.1.3.64). Catalysed by myotubularin: mtm1.
  1-Phosphatidyl-1D-myo-inositol 4-phosphate => 1,2-Diacyl-sn-glycerol + 1D-myo-Inositol 1,4-bisphosphate. 1-Phosphatidyl-1D-myo-inositol 4-phosphate + H2O <=> 1D-myo-Inositol 1,4-bisphosphate + 1,2-Diacyl-sn-glycerol (R10952, EC 3.1.4.11). Catalysed by phosphatidylinositol phospholipase C, gamma-1: 109961232, plcg1; phosphatidylinositol phospholipase C, delta: plcd1a, 109962629, plcd3a, 109966681, plcd4b; phosphatidylinositol phospholipase C, beta: plcb1, plcb4b, plcb1l, plcb3, plcb2; phosphatidylinositol phospholipase C, gamma-2: plcg2; phosphatidylinositol phospholipase C, epsilon: plce1; phosphatidylinositol phospholipase C, zeta: 109974502.
  1-Phosphatidyl-1D-myo-inositol 4-phosphate => 1-Phosphatidyl-D-myo-inositol. 1-Phosphatidyl-1D-myo-inositol 4-phosphate + H2O <=> 1-Phosphatidyl-D-myo-inositol + Orthophosphate (R11680, EC 3.1.3.-). Catalysed by phosphatidylinositol 4-phosphatase: sacm1lb (109972054); phosphatidylinositol 4-phosphatase: inpp5f (109961649).
  1-Phosphatidyl-D-myo-inositol => 1-Phosphatidyl-1D-myo-inositol 5-phosphate. ATP + 1-Phosphatidyl-D-myo-inositol <=> ADP + 1-Phosphatidyl-1D-myo-inositol 5-phosphate (R10951, EC 2.7.1.150). Catalysed by 1-phosphatidylinositol-3-phosphate 5-kinase: pikfyve.

Other genes on the map:
  calml6 (109959045): calmodulin-like protein 6 isoform X1 [K02183]
  calml4a (109963360): calmodulin-like protein 4 [K02183]
  109969805: calmodulin-alpha-like [K02183]
  109972810: calmodulin [K02183]
  calm3a (109973529): calmodulin [K02183]
  calm2a (109974113): calmodulin [K02183]
  prkcab (109971535): protein kinase C alpha type isoform X1 [K02677; EC 2.7.11.13]
  109971994: protein kinase C alpha type-like [K02677; EC 2.7.11.13]
  109956043: inositol 1,4,5-trisphosphate receptor type 1 isoform X1 [K04958]
  itpr1b (109956224): LOW QUALITY PROTEIN: inositol 1,4,5-trisphosphate receptor type 1-like [K04958]
  itpr2 (109970756): LOW QUALITY PROTEIN: inositol 1,4,5-trisphosphate receptor type 2 [K04959]
  itpr3 (109970976): inositol 1,4,5-trisphosphate receptor type 3 [K04960]
  109963703: inositol monophosphatase 3-like [K15759; EC 3.1.3.7]
  109967651: inositol monophosphatase 3-like [K15759; EC 3.1.3.7]
  prkcbb (109958847): protein kinase C beta type isoform X1 [K19662; EC 2.7.11.13]
  109968203: protein kinase C beta type-like isoform X1 [K19662; EC 2.7.11.13]
  prkcg (109970170): protein kinase C alpha type-like isoform X1 [K19663; EC 2.7.11.13]
